Path2Models BMID000000142002: Aflatoxin biosynthesis
Organism: Staphylococcus carnosus (strain TM300)
1 reaction and 6 genes.
The model assigns no subsystems; reactions are grouped by the KEGG pathway of their KEGG reaction, so a group may be only a fragment of its pathway. Arrows are two-way because the pipeline did not curate directions.

reaction | equation | compartment | EC | gene rule | PMID
Acetyl-CoA:carbon-dioxide ligase (ADP-forming) | H(+) + malonyl-CoA(5-) + ADP + phosphate <=> acetyl-CoA(4-) + ATP + bicarbonate | intracellular | 6.4.1.2 | Sca_1150 or Sca_1151 or Sca_1305 or Sca_1306 or Sca_2039 or Sca_2040 | -

Genes: Sca_1150, Sca_1151, Sca_1305, Sca_1306, Sca_2039, Sca_2040